Pathway: Two-component system - Xenorhabdus nematophila ATCC 19061
KEGG pathway xne02020
Organism: Xenorhabdus nematophila ATCC 19061 (Prokaryotes > Bacteria > Enterobacteria > Xenorhabdus)
The steps and any description are KEGG's general ones. This genome's genes are matched to them by orthology.
Class: Environmental Information Processing > Signal transduction

## Interactions and regulation (reference wiring, genes placed by orthology)
- Orthophosphate is linked to phoR (relation type not given).
- phoR activates phoB by phosphorylation.
- Magnesium cation is linked to phoQ (relation type not given).
- phoQ activates phoP by phosphorylation.
- phoP induces expression of pagC.
- Polymyxin B is linked to phoQ (relation type not given).
- Potassium cation is linked to XNC1_4435 [envZ] (relation type not given).
- XNC1_4435 [envZ] activates ompR by phosphorylation.
- ompR induces expression of opnP/opnS.
- D-Glucose 6-phosphate is linked to uhpC (relation type not given).
- uhpC activates uhpB.
- cpxA activates cpxR by phosphorylation.
- D-Glucose is linked to the complex of rcsC + rcsF (relation type not given).
- The complex of rcsC + rcsF activates rcsD by phosphorylation.
- rcsD activates rcsB by phosphorylation.
- csrA induces expression of XNC1_0884 [barA].
- XNC1_0884 [barA] activates uvrY by phosphorylation.
- XNC1_2684 [baeS] activates baeR by phosphorylation.
- baeR represses expression of mdtA, mdtB and mdtC.
- Potassium cation activates kdpD.
- kdpD activates kdpE by phosphorylation.
- kdpE induces expression of kdpA, kdpB and kdpC.
- Ubiquinone/Menaquinone/2-Demethylmenaquinone inhibits arcB.
- arcB activates arcA by phosphorylation.
- XNC1_3171 [tctE] activates XNC1_3172 [tctD] by phosphorylation.
- XNC1_3172 [tctD] induces expression of XNC1_3173 [tctC].
- glnD activates glnB.
- glnB activates glnL.
- glnL activates glnG by phosphorylation.
- glnG induces expression of glnA.
- Nitrogen is linked to glnL (relation type not given).
- yfhK activates the complex of yfhA + rpoN by phosphorylation.
- The complex of cheA + tsr + cheW activates cheY and cheB by phosphorylation.
- cheB inhibits tsr by demethylation.
- cheR activates tsr by methylation.
- Pyruvate activates yehU.
- yehU activates yehT by phosphorylation.
- yehT induces expression of yjiY.
- flgM inhibits fliA.

## Genes
- sfcA (XNC1_1492): NAD-linked malate dehydrogenase [K00027; EC 1.1.1.38]
- frdA (XNC1_0638): fumarate reductase, anaerobic, catalytic and NAD\/flavoprotein subunit [K00244; EC 1.3.5.1]
- frdB (XNC1_0637): fumarate reductase, anaerobic, Fe-S subunit [K00245; EC 1.3.5.1]
- frdC (XNC1_0636): succinate dehydrogenase subunit C [K00246]
- frdD (XNC1_0635): succinate dehydrogenase subunit D [K00247]
- XNC1_1415: Protein ybgT [K00424; EC 7.1.1.7]
- cydA (XNC1_1413): cytochrome d terminal oxidase, polypeptide subunit I [K00425; EC 7.1.1.7]
- cioA (XNC1_2082): ubiquinol oxidase subunit I, cyanide insensitive [K00425; EC 7.1.1.7]
- cydB (XNC1_1414): cytochrome d terminal oxidase, polypeptide subunit II [K00426; EC 7.1.1.7]
- cioB (XNC1_2081): ubiquinol oxidase subunit II, cyanide insensitive [K00426; EC 7.1.1.7]
- cheR (XNC1_1618): glutamate methyltransferase, chemotactic response regulator [K00575; EC 2.1.1.80]
- glnD (XNC1_4009): uridylyltransferase [K00990; EC 2.7.7.59]
- yneH (XNC1_3122): putative glutaminase/carboxypeptidase [K01425; EC 3.5.1.2]
- XNC1_2021: Extended spectrum beta-lactamase (fragment) [K01467; EC 3.5.2.6]
- kdpA (XNC1_1398): potassium-transporting ATPase potassium-binding subunit [K01546]
- kdpB (XNC1_1397): P-type ATPase, high-affinity potassium transport system, B chain, a phophatase-like domain [K01547; EC 7.2.2.6]
- kdpC (XNC1_1396): potassium-transporting ATPase KdpC subunit [K01548]
- rffE (XNC1_0116): UDP-N-acetyl glucosamine-2-epimerase [K01791; EC 5.1.3.14]
- rffE (XNC1_0386): UDP-N-acetyl glucosamine-2-epimerase [K01791; EC 5.1.3.14]
- glnA (XNC1_4409): glutamine synthetase [K01915; EC 6.3.1.2]
- pstS (XNC1_4434): phosphate transport system substrate-binding protein [K02040]
- dnaA (XNC1_0001): chromosomal replication initiator protein [K02313]
- flgM (XNC1_1730): negative regulator of flagellin synthesis FlgM [K02398]
- flhC (XNC1_1626): flagellar transcriptional activator FlhC [K02402]
- flhD (XNC1_1627): flagellar transcriptional activator FlhD [K02403]
- fliA (XNC1_1675): RNA polymerase sigma factor FliA [K02405]
- XNC1_1676: flagellin [K02406]
- rffD (XNC1_0387): UDP-N-acetyl-D-mannosaminuronic acid dehydrogenase [K02472; EC 1.1.1.336]
- motA (XNC1_1625): chemotaxis protein MotA [K02556]
- rpoN (XNC1_4196): RNA polymerase sigma-54 factor [K03092]
- cheA (XNC1_1623): chemotactic sensory histidine kinase (soluble) in two-component regulatory system with CheB and CheY, senses chemotactic signal [K03407; EC 2.7.13.3]
- cheW (XNC1_1622): purine-binding chemotaxis protein CheW [K03408]
- cheB (XNC1_1617): chemotactic response regulator; methylesterase, in two-component regulatory system with CheA, regulates chemotactic response [K03412; EC 3.1.1.61, 3.5.1.44]
- cheY (XNC1_1616): two-component system, chemotaxis family, chemotaxis protein CheY [K03413]
- csrA (XNC1_1263): carbon storage regulator [K03563]
- glnB (XNC1_3290): nitrogen regulatory protein P-II 1 [K04751]
- tsr (XNC1_1620): methyl-accepting chemotaxis protein I, serine sensor receptor [K05874]
- tsr (XNC1_1619): methyl-accepting chemotaxis protein IV, peptide sensor receptor [K05877]
- rcsF (XNC1_3983): RcsF protein [K06080]
- fecR (XNC1_3740): transmembrane sensor [K07165]
- fimC (XNC1_1734): fimbrial chaperone protein [K07346]
- fimD (XNC1_1733): outer membrane usher protein [K07347]
- phoR (XNC1_0749): sensory histidine kinase in two-component regulatory system with PhoB, regulation of Pi uptake, senses Pi [K07636; EC 2.7.13.3]
- phoQ (XNC1_2710): sensory histidine kinase in two-component regulatory system with PhoP, regulates gene expression at low [Mg+], senses Mg+ [K07637; EC 2.7.13.3]
- XNC1_4435: EnvZ [K07638; EC 2.7.13.3]
- cpxA (XNC1_0110): sensory histidine kinase in two-component regulatory system with CpxR, regulates genes involved in folding\/degrading periplasmic proteins, senses changes in the cell envelope [K07640; EC 2.7.13.3]
- XNC1_2684: hypothetical protein [K07642; EC 2.7.13.3]
- kdpD (XNC1_1395): sensory histidine kinase in two-component regulatory system wtih KdpE, regulation of potassium translocation [K07646; EC 2.7.13.3]
- arcB (XNC1_4165): hybrid sensory histidine kinase in two-component regulatory system with ArcA, regulates respiration and fermentation, senses oxidized quinones [K07648; EC 2.7.13.3]
- XNC1_3171: Two-component sensor kinase [K07649; EC 2.7.13.3]
- phoB (XNC1_0748): two-component system, OmpR family, phosphate regulon response regulator PhoB [K07657]
- ompR (XNC1_4436): two-component system, OmpR family, phosphate regulon response regulator OmpR [K07659]
- phoP (XNC1_2709): two-component system, OmpR family, response regulator PhoP [K07660]
- cpxR (XNC1_0109): two-component system, OmpR family, response regulator CpxR [K07662]
- baeR (XNC1_2685): two-component system, OmpR family, response regulator BaeR [K07664]
- kdpE (XNC1_1394): two-component system, OmpR family, KDP operon response regulator KdpE [K07667]
- uhpB (XNC1_1939): sensory histidine kinase in two-component regulatory sytem with UhpA, regulates uhptT expression [K07675; EC 2.7.13.3]
- rcsD (XNC1_2852): putative sensory histidine kinase (phosphotransfer intermediate) associated with the RcsBC two-component regulatory system [K07676; EC 2.7.13.3]
- rcsC (XNC1_2854): hybrid sensory histidine kinase in two-component regulatory system with RcsB and YojN, regulates capsule biosynthesis, cell division genes, OsmC expression [K07677; EC 2.7.13.3]
- XNC1_0884: Sensor protein BarA [K07678; EC 2.7.13.3]
- narP (XNC1_2652): two-component system, NarL family, nitrate/nitrite response regulator NarP [K07685]
- rcsB (XNC1_2853): two-component system, NarL family, captular synthesis response regulator RcsB [K07687]
- uvrY (XNC1_2591): two-component system, NarL family, invasion response regulator UvrY [K07689]
- glnL (XNC1_4410): sensory kinase (soluble) in two-component regulatory system with GlnG, nitrogen regulation (nitrogen regulator II, NRII) [K07708; EC 2.7.13.3]
- yfhK (XNC1_3286): putative sensory kinase in regulatory system [K07711; EC 2.7.13.3]
- glnG (XNC1_4411): two-component system, NtrC family, nitrogen regulation response regulator GlnG [K07712]
- yfhA (XNC1_3288): two-component system, NtrC family, response regulator GlrR [K07715]
- arcA (XNC1_0691): two-component system, OmpR family, aerobic respiration control protein ArcA [K07773]
- XNC1_3172: two-component system, OmpR family, response regulator TctD [K07774]
- uhpC (XNC1_1938): MFS transporter, OPA family, sugar phosphate sensor protein UhpC [K07783]
- uhpT (XNC1_1945): MFS transporter, OPA family, hexose phosphate transport protein UhpT [K07784]
- mdtB (XNC1_2682): multidrug efflux pump [K07788]
- mdtC (XNC1_2683): multidrug efflux pump [K07789]
- XNC1_3173: putative tricarboxylic transport membrane protein [K07795]
- mdtA (XNC1_2681): membrane fusion protein, multidrug efflux system [K07799]
- pagC (XNC1_3735): putatice virulence related protein PagC [K07804]
- pgbP1 (XNC1_1835): UDP-4-amino-4-deoxy-L-arabinose-oxoglutarate aminotransferase [K07806; EC 2.6.1.87]
- XNC1_0525: hypothetical protein [K08641; EC 3.4.13.22]
- opnP (XNC1_1586): outer membrane pore protein F [K09476]
- opnS (XNC1_3774): outer membrane pore protein F [K09476]
- gltI (XNC1_1342): glutamate/aspartate transport system substrate-binding protein [K10001]
- gltK (XNC1_1340): glutamate/aspartate transport system permease protein [K10002]
- gltJ (XNC1_1341): glutamate/aspartate transport system permease protein [K10003]
- gltL (XNC1_1339): glutamate\/aspartate transport protein (ABC superfamily, atp_bind) [K10004; EC 7.4.2.1]
- crp (XNC1_4337): CRP/FNR family transcriptional regulator, cyclic AMP receptor protein [K10914]
- dctA (XNC1_0874): aerobic C4-dicarboxylate transport protein [K11103]
- XNC1_1117: outer membrane protein [K12340]
- tolC (XNC1_4077): outer membrane protein [K12340]
- XNC1_1378: ATP-binding cassette, subfamily B, bacterial RtxB [K12530]
- RtxD (XNC1_1377): membrane fusion protein, RTX toxin transport system [K12532]
- XNC1_2028: insecticidal toxin [K19615]
- fecI (XNC1_3739): RNA polymerase sigma-19 factor, ECF subfamily [K23514]
- yjiY (XNC1_3840): pyruvate/proton symporter [K23676]
- yehU (XNC1_0513): putative sensory kinase in two-component regulatory system [K27882; EC 2.7.13.3]
- yehT (XNC1_0512): two-component system, LytTR family, low-concentration pyruvate response regulator [K27883]
